MapMan bin: RNA processing > RNA modification > thiolation > CTU1-URM1 pathway > sulfur carrier protein (URM1)
Species: Punica granatum
Database: MapMan bin assignment (PLAZA 5.0)
Identifier: 16.5.5.1.2
Parent bin: RNA processing > RNA modification > thiolation > CTU1-URM1 pathway

Genes assigned to this bin (1):
- PGR042G1692
